One subsystem of EMBL GEMs Gordonia amarae NBRC 15530, a genome-scale metabolic model of Gordonia amarae NBRC 15530: 28 reactions and 18 genes.
The model file names no subsystems; reactions are grouped by the subsystem or pathway that their identifiers have in BiGG, VMH, KEGG or MetaCyc, so a group may be only a fragment of its pathway.

1. Calcium / sodium antiporter (1:1)
   Calcium [cytosol] + Sodium [periplasm] <-> Sodium [cytosol] + Calcium [periplasm]
   Genes: WP_005184359.1

2. Glycosyl transferase
   Enterochelin + UDPglucose -> H+ + UDP + Enterobactin monoglycosylated  (cytosol)

3. Glycosyl transferase
   UDPglucose + Enterobactin monoglycosylated -> H+ + UDP + Salmochelin-S4  (cytosol)

4. FMNH2-dependent monooxygenase, EC 1.14.14.5
   Reduced FMN + Isethionic acid + O2 -> FMN + Glycolaldehyde + H+ + H2O + Sulfite  (cytosol)
   Genes: WP_040514781.1

5. FMNH2-dependent monooxygenase (methanesulfonate), EC 1.14.14.5
   Reduced FMN + Methanesulfonate + O2 -> Formaldehyde + FMN + H+ + H2O + Sulfite  (cytosol)
   Genes: WP_040514781.1

6. FMNH2-dependent monooxygenase (ethanesulfonate)
   Ethanesulfonate + Reduced FMN + O2 -> Acetaldehyde + FMN + H+ + H2O + Sulfite  (cytosol)
   Genes: WP_040514781.1

7. FMNH2-dependent monooxygenase (butanesulfonate), EC 1.14.14.5
   Butanesulfonate + Reduced FMN + O2 -> Butanal + FMN + H+ + H2O + Sulfite  (cytosol)
   Genes: WP_040514781.1

8. FMNH2-dependent monooxygenase (sulfoacetate)
   Reduced FMN + O2 + Sulfoacetate -> FMN + Glyoxylate + H+ + H2O + Sulfite  (cytosol)
   Genes: WP_040514781.1

9. Enterochelin transport (secretion periplasm)
   Enterochelin [periplasm] + H+ [periplasm] -> H+ [cytosol] + Enterochelin [extracellular space]

10. Magnesium (Mg+2) ABC transporter (ubtake, periplasm), EC 3.6.3.2
   ATP [cytosol] + H2O [cytosol] + Magnesium [periplasm] -> ADP [cytosol] + H+ [cytosol] + Magnesium [cytosol] + Phosphate [cytosol]
   Genes: WP_005184612.1 or WP_005188598.1

11. Sodium proton antiporter (H:NA is 2) (periplasm)
   Sodium [cytosol] + 2 H+ [periplasm] -> 2 H+ [cytosol] + Sodium [periplasm]
   Genes: WP_005186512.1

12. Sodium transport out via proton antiport (cytoplasm to periplasm)
   Sodium [cytosol] + H+ [periplasm] -> H+ [cytosol] + Sodium [periplasm]
   Genes: WP_005183087.1 or WP_005189325.1 or WP_083836884.1

13. Ammonia reversible transport (periplasm)
   Ammonium [periplasm] <-> Ammonium [cytosol]
   Genes: none (spontaneous)

14. O2 transport via diffusion (periplasm)
   O2 [periplasm] <-> O2 [cytosol]
   Genes: none (spontaneous)

15. Salmochelin S4 transport secretion periplasm
   H+ [periplasm] + Salmochelin-S4 [periplasm] -> H+ [cytosol] + Salmochelin-S4 [extracellular space]

16. Cobalt (Co+2) transport out via proton antiport (periplasm)
   Co2+ [cytosol] + H+ [periplasm] -> H+ [cytosol] + Co2+ [periplasm]
   Genes: WP_005183493.1

17. Cobalt transport in via permease (no H+)
   Co2+ [periplasm] -> Co2+ [cytosol]

18. Iron (II) transport via ABC system (periplasm)
   ATP [cytosol] + H2O [cytosol] + Fe2+ [periplasm] -> ADP [cytosol] + Fe2+ [cytosol] + H+ [cytosol] + Phosphate [cytosol]
   Genes: WP_005189776.1

19. Iron (Fe+2) transport out via proton antiport (periplasm)
   Fe2+ [cytosol] + H+ [periplasm] -> H+ [cytosol] + Fe2+ [periplasm]
   Genes: WP_005183493.1

20. Ferroxidase, EC 1.16.3.1
   4 Fe2+ + 4 H+ + O2 -> 4 Fe3+ + 2 H2O  (periplasm)

21. Potassium transport in via proton symport (periplasm)
   H+ [periplasm] + Potassium [periplasm] -> H+ [cytosol] + Potassium [cytosol]
   Genes: WP_005190305.1 or WP_005192956.1

22. Potassium transport out via proton antiport (periplasm)
   Potassium [cytosol] + H+ [periplasm] -> H+ [cytosol] + Potassium [periplasm]
   Genes: WP_005183087.1 or WP_005189325.1

23. Manganese (Mn+2) transport out via proton antiport (periplasm)
   Mn2+ [cytosol] + H+ [periplasm] -> H+ [cytosol] + Mn2+ [periplasm]
   Genes: WP_005183493.1

24. Manganese Mn2 transport via ABC system periplasm, EC 3.6.3.35
   ATP [cytosol] + H2O [cytosol] + Mn2+ [periplasm] -> ADP [cytosol] + H+ [cytosol] + Mn2+ [cytosol] + Phosphate [cytosol]
   Genes: WP_005191533.1 and WP_005191537.1 and WP_083836910.1

25. Nickle (Ni+2) transport out via proton antiport (periplasm)
   Nickel [cytosol] + H+ [periplasm] -> H+ [cytosol] + Nickel [periplasm]
   Genes: WP_005183493.1

26. Nickel transport via ABC system (uptake, periplasm), EC 3.6.3.24
   ATP [cytosol] + H2O [cytosol] + Nickel [periplasm] -> ADP [cytosol] + H+ [cytosol] + Nickel [cytosol] + Phosphate [cytosol]
   Genes: WP_005188801.1 and WP_005188805.1 and WP_050942728.1

27. Zinc (Zn+2) transport out via proton antiport (periplasm)
   Zinc [cytosol] + H+ [periplasm] -> H+ [cytosol] + Zinc [periplasm]
   Genes: WP_005183493.1

28. Zinc (Zn+2) transport via ABC system (periplasm), EC 3.6.3.5
   ATP [cytosol] + H2O [cytosol] + Zinc [periplasm] -> ADP [cytosol] + H+ [cytosol] + Phosphate [cytosol] + Zinc [cytosol]
   Genes: WP_005191533.1 and WP_005191537.1 and WP_083836910.1

Subsystem: Inorganic Ion Transport and Metabolism